MapMan bin: Protein homeostasis > protein quality control > smallHsp holdase chaperone activities
Species: Salvia bowleyana
Database: MapMan bin assignment (PLAZA 5.0)
Identifier: 19.1.8
Parent bin: Protein homeostasis > protein quality control
Child terms with annotated genes: Protein homeostasis > protein quality control > smallHsp holdase chaperone activities > class-C-I protein (18); Protein homeostasis > protein quality control > smallHsp holdase chaperone activities > class-PX protein (1); Protein homeostasis > protein quality control > smallHsp holdase chaperone activities > class-P protein (1); Protein homeostasis > protein quality control > smallHsp holdase chaperone activities > class-C-II protein (2); Protein homeostasis > protein quality control > smallHsp holdase chaperone activities > class-C-III protein (3); Protein homeostasis > protein quality control > smallHsp holdase chaperone activities > class-C-V protein (1); Protein homeostasis > protein quality control > smallHsp holdase chaperone activities > class-C-VI protein (1); Protein homeostasis > protein quality control > smallHsp holdase chaperone activities > class-M-I protein (1)

Protein homeostasis > protein quality control > smallHsp holdase chaperone activities > class-C-I protein (18):
SalBow6G2026, SalBow6G3555, SalBow6G6191, SalBow6G3123, SalBow6G6133, SalBow6G5327, SalBow6G4642, SalBow6G4618, SalBow6G2725, SalBow6G0380, SalBow6G7156, SalBow6G0293, SalBow6G6794, SalBow6G3256, SalBow6G3442, SalBow6G4686, SalBow6G6464, SalBow6G0572

Protein homeostasis > protein quality control > smallHsp holdase chaperone activities > class-PX protein (1):
- SalBow5G4394

Protein homeostasis > protein quality control > smallHsp holdase chaperone activities > class-P protein (1):
SalBow6G6877

Protein homeostasis > protein quality control > smallHsp holdase chaperone activities > class-C-II protein (2):
SalBow4G1517, SalBow4G0803

Protein homeostasis > protein quality control > smallHsp holdase chaperone activities > class-C-III protein (3):
SalBow1G3649 SalBow6G3653 SalBow3G1470

Protein homeostasis > protein quality control > smallHsp holdase chaperone activities > class-C-V protein (1):
- SalBow8G1712

Protein homeostasis > protein quality control > smallHsp holdase chaperone activities > class-C-VI protein (1):
SalBow7G2464

Protein homeostasis > protein quality control > smallHsp holdase chaperone activities > class-M-I protein (1):
SalBow2G2546
